Organism: Micromonas commoda
Source: MapMan bin assignment (PLAZA 5.0)

N-acetylglucosamine transferase complex (4):
MCO05G667, MCO09G329, MCO11G325, MCO15G034

N-acetylglucosaminyl-phosphatidylinositol de-N-acetylase (1):
MCO09G807

Mannosyltransferase-I complex (2):
MCO01G023, MCO05G474

Mannosyltransferase-II (1):
MCO10G290

Mannosyltransferase-III (1):
MCO09G503

Phosphoethanolamine transferase-I (1):
MCO14G282

Phosphoethanolamine transferase-II (1):
MCO15G581

Phosphodiesterase (1):
MCO01G549

MapMan bin: Protein modification > lipidation > glycophosphatidylinositol (GPI) anchor addition > GPI pre-assembly
Identifier: 18.3.4.1
Parent bin: Protein modification > lipidation > glycophosphatidylinositol (GPI) anchor addition
Child terms with annotated genes: Protein modification > lipidation > glycophosphatidylinositol (GPI) anchor addition > GPI pre-assembly > GPI N-acetylglucosamine transferase complex (4); Protein modification > lipidation > glycophosphatidylinositol (GPI) anchor addition > GPI pre-assembly > N-acetylglucosaminyl-phosphatidylinositol de-N-acetylase (PIG-L) (1); Protein modification > lipidation > glycophosphatidylinositol (GPI) anchor addition > GPI pre-assembly > mannosyltransferase-I complex (2); Protein modification > lipidation > glycophosphatidylinositol (GPI) anchor addition > GPI pre-assembly > mannosyltransferase-II (PIG-V) (1); Protein modification > lipidation > glycophosphatidylinositol (GPI) anchor addition > GPI pre-assembly > mannosyltransferase-III (PIG-B) (1); Protein modification > lipidation > glycophosphatidylinositol (GPI) anchor addition > GPI pre-assembly > phosphoethanolamine transferase-I (PIG-N) (1); Protein modification > lipidation > glycophosphatidylinositol (GPI) anchor addition > GPI pre-assembly > phosphoethanolamine transferase-II (PIG-F) (1); Protein modification > lipidation > glycophosphatidylinositol (GPI) anchor addition > GPI pre-assembly > phosphodiesterase (PIG-O) (1)
